Acetyl-CoA biosynthesis in Pseudolactococcus plantarum

Class: Metabolic intermediate biosynthesis. Proteins placed by automatic annotation (unreviewed entries).

Sub-pathway: acetyl-CoA from acetate
Step 1 of 2: acetate kinase (EC 2.7.2.1). Genes: ackA (RU87_GL000376, A0A2A5RXI7)
  acetate + ATP = acetyl phosphate + ADP [RHEA:11352]
